MapMan bin: Multi-process regulation > phosphatidylinositol and inositol phosphate system > biosynthesis > phosphatidylinositol kinase activities > phosphatidylinositol 3-phosphate 5-kinase (FAB1)
Species: Actinidia chinensis
Database: MapMan bin assignment (PLAZA 5.0)
Identifier: 27.5.1.4.4
Parent bin: Multi-process regulation > phosphatidylinositol and inositol phosphate system > biosynthesis > phosphatidylinositol kinase activities

Genes assigned to this bin (5):
Actinidia13023, Actinidia14963, Actinidia21831, Actinidia23310, Actinidia36674
